Ubiquinone biosynthesis in Gallionella capsiferriformans ES-2

Genome GCF_000145255.1 (Betaproteobacteria); 8 of 9 orthologous groups present.

- UbiC, Chorismate lyase (COG3161; EC 4.1.3.40): GALF_RS13225 (WP_013294568.1, 182 aa)
- UbiA, 4-hydroxybenzoate polyprenyltransferase (COG0382; EC 2.5.1.39): GALF_RS13230 (WP_013294569.1, 286 aa), GALF_RS14235 (WP_013294748.1, 291 aa)
- UbiD, 3-polyprenyl-4-hydroxybenzoate decarboxylase catalytic subunit (COG0043; EC 4.1.1.98): GALF_RS13160 (WP_013294555.1, 487 aa)
- UbiX, 3-polyprenyl-4-hydroxybenzoate decarboxylase partner subunit (COG0163; EC 2.5.1.129): GALF_RS01480 (WP_150102549.1, 213 aa)
- UbiH, 2-polyprenyl-6-methoxyphenol hydroxylase (COG0654; EC 1.14.13.240): GALF_RS00710 (WP_013292129.1, 384 aa), GALF_RS13275 (WP_013294578.1, 392 aa)
- AarF, Probable protein kinase of UbiI (COG0661): GALF_RS10540 (WP_013294050.1, 572 aa), GALF_RS14495 (WP_013294801.1, 504 aa)
- UbiG, 2-polyprenyl-6-hydroxyphenol methylase (COG2227; EC 2.1.1.222): GALF_RS05335 (WP_013293041.1, 949 aa), GALF_RS05445 (WP_013293061.1, 409 aa), GALF_RS05455 (WP_083777085.1, 395 aa), GALF_RS06460 (WP_013293255.1, 209 aa), GALF_RS06525 (WP_013293269.1, 231 aa), GALF_RS09080 (WP_013293758.1, 200 aa), GALF_RS14740 (WP_190274089.1, 237 aa)
- COQ7, Demethoxyubiquinone hydroxylase (COG2941; EC 1.14.99.60): GALF_RS02180 (WP_013292416.1, 208 aa)
Not found in this genome: COQ4 (COG5031)
